One subsystem of AGORA2 Blautia luti ERR1203942, a genome-scale metabolic model of Blautia luti ERR1203942, version 2.01: 4 reactions and 4 genes.

reaction | equation | compartment | EC | gene rule | PMID
Oxaloacetate Decarboxylase | H+ + Oxaloacetate -> CO2 + Pyruvate | cytosol | 1.1.1.38, 1.1.1.40, 4.1.1.-, 4.1.1.3 | ERR1203942.contigs.RAST.CDS.3482 or ERR1203942.contigs.RAST.CDS.3481 | -
ATP:(R)-Glycerate 3-Phosphotransferase Ec:2.7.1.31 | ATP + D-glycerate -> 3-Phospho-D-glycerate + ADP + H+ | cytosol | 2.7.1.31 | ERR1203942.contigs.RAST.CDS.3069 | -
Isocitrate:NADP+ Oxidoreductase (Decarboxylating) Ec:1.1.1.42 | Isocitrate + NADP+ <-> oxalatosuccinate(3-) + H+ + NADPH | cytosol | 1.1.1.42 | ERR1203942.contigs.RAST.CDS.838 | -
Oxalosuccinate:NADP+ Oxidoreductase (Decarboxylating) Ec:1.1.1.42 | oxalatosuccinate(3-) + H+ -> 2-Oxoglutarate + CO2 | cytosol | 1.1.1.42 | ERR1203942.contigs.RAST.CDS.838 | -

Genes: ERR1203942.contigs.RAST.CDS.3482, ERR1203942.contigs.RAST.CDS.3481, ERR1203942.contigs.RAST.CDS.838, ERR1203942.contigs.RAST.CDS.3069

Subsystem: Unassigned